DUMP biosynthesis in Coccomyxa subellipsoidea C-169

Class: Pyrimidine metabolism. Proteins placed by automatic annotation (unreviewed entries).

Sub-pathway: dUMP from dCTP (dUTP route)
Step 2 of 2: dUTP diphosphatase (EC 3.6.1.23). Genes: COCSUDRAFT_21846 (I0Z7S5)
  dUTP + H2O = dUMP + diphosphate + H(+) [RHEA:10248]
